A KEGG organism pathway
Organism: Micromonospora endophytica (Prokaryotes > Bacteria > Actinomycetota > Micromonospora)
The steps and any description are KEGG's general ones. This genome's genes are matched to them by orthology.
Only part of this genome's gene assignments is listed here.

[Reactions]
  Succinate + Quinone => Fumarate + Hydroquinone. Quinone + Succinate <=> Hydroquinone + Fumarate (R02164, EC 1.3.5.1). Catalysed by succinate dehydrogenase flavoprotein subunit: sdhA_1 (Jiend_08380), sdhA_2 (Jiend_37860); succinate dehydrogenase iron-sulfur subunit: sdhB (Jiend_08390), Jiend_37850; succinate dehydrogenase cytochrome b subunit: sdhC (Jiend_08370).
  Ubiquinone + NADH + H+ => Ubiquinol + NAD+. Ubiquinone + NADH + H+ + 4 H+ <=> Ubiquinol + NAD+ + 4 H+ (R11945, EC 7.1.1.2). Catalysed by NADH-quinone oxidoreductase subunit A: Jiend_21860, nuoA (Jiend_24710); NADH-quinone oxidoreductase subunit B: nuoB (Jiend_24700), Jiend_35330; NADH-quinone oxidoreductase subunit C: nuoC (Jiend_24690), Jiend_35360; NADH-quinone oxidoreductase subunit D: nuoD2 (Jiend_24680), nuoD1 (Jiend_32730); NADH-quinone oxidoreductase subunit E: Jiend_24670; NADH-quinone oxidoreductase subunit F: nuoF (Jiend_24660); NADH-quinone oxidoreductase subunit G: nuoG (Jiend_24650); NADH-quinone oxidoreductase subunit H: nuoH_1 (Jiend_24640), nuoH_2 (Jiend_35370); NADH-quinone oxidoreductase subunit I: Jiend_24630, Jiend_35420; NADH-quinone oxidoreductase subunit J: nuoJ (Jiend_24620), Jiend_35430; NADH-quinone oxidoreductase subunit K: nuoK (Jiend_24610), nuoK1 (Jiend_35440); NADH-quinone oxidoreductase subunit L: nuoL (Jiend_24600), Jiend_35450; NADH-quinone oxidoreductase subunit M: Jiend_24590, Jiend_35460; NADH-quinone oxidoreductase subunit N: nuoN_1 (Jiend_24580), nuoN_2 (Jiend_35470).

[Other genes on the map]
  cydA_1 (Jiend_20510): cytochrome ubiquinol oxidase subunit I [K00425; EC 7.1.1.7]
  cydA_2 (Jiend_60410): cytochrome ubiquinol oxidase subunit I [K00425; EC 7.1.1.7]
  cydB (Jiend_20520): cytochrome bd oxidase subunit II [K00426; EC 7.1.1.7]
  Jiend_60420: cytochrome c oxidase assembly protein [K00426; EC 7.1.1.7]
  ppk (Jiend_14220): polyphosphate kinase [K00937; EC 2.7.4.1]
  ppa_2 (Jiend_32400): inorganic pyrophosphatase [K01507; EC 3.6.1.1]
  atpB (Jiend_39550): F-type H+-transporting ATPase subunit a [K02108]
  atpF (Jiend_39570): F-type H+-transporting ATPase subunit b [K02109]
  atpA (Jiend_39590): ATP synthase subunit alpha [K02111; EC 7.1.2.2, 7.2.2.1]
  atpD (Jiend_39610): ATP synthase subunit beta [K02112; EC 7.1.2.2, 7.2.2.1]
  atpH (Jiend_39580): F-type H+-transporting ATPase subunit delta [K02113]
  atpG (Jiend_39600): F-type H+-transporting ATPase subunit gamma [K02115]
  ctaB (Jiend_47490): protoheme IX farnesyltransferase [K02257; EC 2.5.1.141]
  Jiend_47520: cytochrome b561 [K02259; EC 1.17.99.9]
  coxA_1 (Jiend_16960): cytochrome c oxidase subunit 1 [K02274; EC 7.1.1.9]
  coxA_2 (Jiend_63910): cytochrome c oxidase subunit 1 [K02274; EC 7.1.1.9]
  coxB (Jiend_44990): cytochrome c oxidase subunit II [K02275; EC 7.1.1.9]
  Jiend_45040: cytochrome b [K02276; EC 7.1.1.9]
  Jiend_00690: hypothetical protein [K03885; EC 1.6.5.9]
  Jiend_19500: NADH dehydrogenase [K03885; EC 1.6.5.9]
  ndh (Jiend_52050): NADH dehydrogenase [K03885; EC 1.6.5.9]
  Jiend_53680: dehydrogenase [K03885; EC 1.6.5.9]
  Jiend_45050: putative ubiquinol-cytochrome c reductase cytochrome c subunit [K03889; EC 7.1.1.8]
  Jiend_45060: ubiquinol-cytochrome c reductase iron-sulfur subunit [K03890; EC 7.1.1.8]
  Jiend_45080: hypothetical protein [K03891; EC 7.1.1.8]
  Jiend_42960: glycosyl hydrolase [K08738]
  Jiend_45000: cytochrome c oxidase polypeptide 4 [K27109; EC 7.1.1.9]

This pathway is Oxidative phosphorylation - Micromonospora endophytica.
KEGG pathway meno00190
Class: Metabolism > Energy metabolism

[Modules complete in this genome]
  NADH:quinone oxidoreductase, prokaryotes (M00144)
  Cytochrome bc1 complex respiratory unit (M00151)
  Cytochrome c oxidase, prokaryotes (M00155)
  F-type ATPase, prokaryotes and chloroplasts (M00157)
